CRISPR-Cas system in Luteithermobacter gelatinilyticus MEBiC09520

Genome GCF_005849285.1 (Alphaproteobacteria); 10 of 46 orthologous groups present.

- Csm5, CRISPR-Cas system type III CSM-effector complex subunit Csm5, RAMP superfamily Cas7 group (COG1332): FE788_RS09195 (WP_138380359.1, 477 aa)
- Csm3, CRISPR-Cas system type III CSM-effector complex subunit Csm3, RAMP superfamily Cas7 group (COG1337): FE788_RS09185 (WP_138380357.1, 231 aa)
- Cas2, CRISPR/Cas system-associated endoribonuclease Cas2 (COG1343): FE788_RS09205 (WP_168190353.1, 93 aa), FE788_RS09215 (WP_138380363.1, 146 aa), FE788_RS14215 (WP_210413855.1, 162 aa)
- Cas10, CRISPR/Cas system-associated protein Cas10, large subunit of type III CRISPR-Cas systems, contains HD superfamily nuclease domain (COG1353): FE788_RS09175 (WP_138380355.1, 852 aa)
- Csm2, CRISPR-Cas system type III CSM-effector complex small subunit Csm2 (COG1421): FE788_RS09180 (WP_138380356.1, 129 aa)
- Cas1, CRISPR-Cas system-associated integrase Cas1 (COG1518): FE788_RS04800 (WP_138379574.1, 302 aa), FE788_RS09210 (WP_138380362.1, 322 aa), FE788_RS13585 (WP_210414015.1, 297 aa)
- Csm4, CRISPR-Cas system type III CSM-effector complex subunit Csm4, RAMP superfamily Cas5 group (COG1567): FE788_RS09190 (WP_138380358.1, 313 aa)
- Csa3, CRISPR-associated protein Csa3, CARF domain (COG3415): FE788_RS00525 (WP_138378812.1, 313 aa), FE788_RS13710 (WP_138381171.1, 313 aa)
- Cas9, CRISPR-Cas system type-II protein Cas9 (COG3513): FE788_RS04805 (WP_168190271.1, 1039 aa), FE788_RS13590 (WP_168190436.1, 1027 aa)
- Cas6a, CRISPR/Cas system endoribonuclease Cas6, RAMP superfamily (COG5551): FE788_RS09200 (WP_138380360.1, 314 aa)
Not found in this genome: Cas3 (COG1203), Cmr4 (COG1336), Cmr1 (COG1367), Cas4 (COG1468), Csx1 (COG1517), Cas6 (COG1583), Cmr6 (COG1604), Cas5 (COG1688), Cmr3 (COG1769), Cas7 (COG1857), Cas3 (COG2254), Cmr5 (COG3337), Cas7 (COG3649), Csm6 (COG4006), Cas4 (COG4343), Cas10d (COG5930), Cas12a (COG5931), Cas3f (COG5932), Cas5f (COG5933), Cas6e (COG5934), Cas6f (COG5935), Cas7f (COG5936), Cas8a4 (COG5937), Cas8b1 (COG5938), Cas8b2 (COG5939), Cas8b3 (COG5940), Cas8c (COG5941), Cas8e (COG5942), Cas8f (COG5943), Cas8g1 (COG5944), Csb1gr7 (COG5945), Csb5gr5 (COG5946), Csc1gr5 (COG5947), Csc2gr7 (COG5948), Cse2gr11 (COG5949), Csx10gr5 (COG5950)
